Glycerol degradation via glycerol kinase pathway in Paenibacillus silvestris

Class: Polyol metabolism. Proteins placed by automatic annotation (unreviewed entries).

Sub-pathway: sn-glycerol 3-phosphate from glycerol
Step 1 of 1: glycerol kinase (EC 2.7.1.30). Genes: glpK (GQF01_12175, A0A6L8UZY0)
  glycerol + ATP = sn-glycerol 3-phosphate + ADP + H(+) [RHEA:21644]

Sub-pathway: glycerone phosphate from sn-glycerol 3-phosphate (anaerobic route)
Step 1 of 1: glycerol-3-phosphate dehydrogenase (EC 1.1.5.3). Genes: GQF01_12180 (A0A6L8UZJ2)
  a quinone + sn-glycerol 3-phosphate = dihydroxyacetone phosphate + a quinol [RHEA:18977]
